Organism: Oryza sativa Japonica Group
Source: MapMan bin assignment (MapMan store resource 541)

Genes assigned to this bin (6):
LOC4323916, LOC9266864, LOC4328633, LOC9268919, LOC107276376, LOC4341498

MapMan bin: Protein homeostasis > proteolysis > serine-type peptidase activities > S8-class protease (subtilisin) families > protease (SBT5)
Identifier: 19.4.2.1.5
Parent bin: Protein homeostasis > proteolysis > serine-type peptidase activities > S8-class protease (subtilisin) families
